# Sulfur metabolism - Methylomusa anaerophila
KEGG pathway mana00920
Organism: Methylomusa anaerophila (Prokaryotes > Bacteria > other Bacillota > Methylomusa)
Derived from the reference map by orthology, which does not show that the pathway is active here.
Class: Metabolism > Energy metabolism

Sulfur is an essential element for life and the metabolism of organic sulfur compounds plays an important role in the global sulfur cycle. Sulfur occurs in various oxidation states ranging from +6 in sulfate to -2 in sulfide (H2S). Sulfate reduction can occur in both an energy consuming assimilatory pathway and an energy producing dissimilatory pathway. The assimilatory pathway, which is found in a wide range of organisms, produces reduced sulfur compounds for the biosynthesis of S-containing amino acids and does not lead to direct excretion of sulfide. In the dissimilatory pathway, which is restricted to obligatory anaerobic bacterial and archaeal lineages, sulfate (or sulfur) is the terminal electron acceptor of the respiratory chain producing large quantities of inorganic sulfide. Both pathways start from the activation of sulfate by reaction with ATP to form adenylyl sulfate (APS). In the assimilatory pathway APS is converted to 3'-phosphoadenylyl sulfate (PAPS) and then reduced to sulfite, and sulfite is further reduced to sulfide by the assimilatory sulfite reductase. In the dissimilatory pathway APS is directly reduced to sulfite, and sulfite is further reduced to sulfide by the dissimilatory sulfite reductase. The capacity for oxidation of sulfur is quite widespread among bacteria and archaea, comprising phototrophs and chemolithoautotrophs. The SOX (sulfur-oxidation) system is a well-known sulfur oxidation pathway and is found in both photosynthetic and non-photosynthetic sulfur-oxidizing bacteria. Green sulfur bacteria and purple sulfur bacteria carry out anoxygenic photosynthesis with reduced sulfur compounds such as sulfide and elemental sulfur, as well as thiosulfate (in some species with the SOX system), as the electron donor for photoautotrophic growth. In some chemolithoautotrophic sulfur oxidizers (such as Thiobacillus denitrificans), it has been suggested that dissimilatory sulfur reduction enzymes operate in the reverse direction, forming a sulfur oxidation pathway from sulfite to APS and then to sulfate.

Reactions
* Sulfate <=> Adenylyl sulfate. ATP + Sulfate <=> Diphosphate + Adenylyl sulfate (R00529, EC 2.7.7.4). Catalysed by sulfate adenylyltransferase subunit 1: cysNC (MAMMFC1_02594); sulfate adenylyltransferase subunit 2: cysD (MAMMFC1_02593).
* Sulfite <=> Hydrogen sulfide. Hydrogen sulfide + 3 NADP+ + 3 H2O <=> Sulfite + 3 NADPH + 3 H+ (R00858, EC 1.8.1.2). Catalysed by anaerobic sulfite reductase subunit C: asrC_1 (MAMMFC1_01403); anaerobic sulfite reductase subunit A: asrA (MAMMFC1_01401); anaerobic sulfite reductase subunit B: asrB (MAMMFC1_01402).
* Adenylyl sulfate <=> Sulfite. AMP + Sulfite + FAD <=> Adenylyl sulfate + FADH2 (R08553, EC 1.8.99.2). Catalysed by adenylylsulfate reductase, subunit A: nadB_1 (MAMMFC1_02591); adenylylsulfate reductase, subunit B: MAMMFC1_02592.
* 3'-Phosphoadenylyl sulfate => Adenylyl sulfate. 3'-Phosphoadenylyl sulfate + H2O <=> Adenylyl sulfate + Orthophosphate (R00508, EC 3.1.3.7). Catalysed by bifunctional oligoribonuclease and PAP phosphatase NrnA: nrnA_2 (MAMMFC1_03844).
* Sulfite <=> Hydrogen sulfide. Sulfite + 3 NADH + 3 H+ <=> Hydrogen sulfide + 3 NAD+ + 3 H2O (R10146). Catalysed by anaerobic sulfite reductase subunit C: asrC_1; anaerobic sulfite reductase subunit A: asrA; anaerobic sulfite reductase subunit B: asrB.

Other genes on the map
* sbp (MAMMFC1_02587): sulfate-binding protein precursor [K23163]
* cysT (MAMMFC1_02588): sulfate transport system permease protein CysT [K02046]
* cysW (MAMMFC1_02589): sulfate transport system permease protein CysW [K02047]
* cysA (MAMMFC1_02590): sulfate/thiosulfate import ATP-binding protein CysA [K02045; EC 7.3.2.3]
* ssuA_2 (MAMMFC1_00249): putative aliphatic sulfonates-binding protein precursor [K15553]
* ssuA_6 (MAMMFC1_00665): putative aliphatic sulfonates-binding protein precursor [K15553]
* ssuA_8 (MAMMFC1_01810): putative aliphatic sulfonates-binding protein precursor [K15553]
* ssuC_11 (MAMMFC1_00248): putative aliphatic sulfonates transport permease protein SsuC [K15554]
* ssuC_14 (MAMMFC1_00668): putative aliphatic sulfonates transport permease protein SsuC [K15554]
* ssuC_18 (MAMMFC1_01808): putative aliphatic sulfonates transport permease protein SsuC [K15554]
* ssuB_1 (MAMMFC1_00247): aliphatic sulfonates import ATP-binding protein SsuB [K15555; EC 7.6.2.14]
* ssuB_3 (MAMMFC1_00667): aliphatic sulfonates import ATP-binding protein SsuB [K15555; EC 7.6.2.14]
* ssuB_4 (MAMMFC1_01809): aliphatic sulfonates import ATP-binding protein SsuB [K15555; EC 7.6.2.14]

Compounds on the reference map, across all species
Acetate; Succinate; 3'-Phosphoadenylyl sulfate; Adenosine 3',5'-bisphosphate; Sulfate; L-Serine; L-Methionine; Acetaldehyde; Sulfur; Sulfite; L-Cysteine; L-Homocysteine; Adenylyl sulfate; Taurine; L-Homoserine; Hydrogen sulfide; Thiosulfate; Methanethiol; Acrylic acid; Dimethyl sulfide; Propenoyl-CoA; O-Acetyl-L-serine; 3-Hydroxypropanoate; O-Succinyl-L-homoserine; 4-Methylthio-2-oxobutanoic acid; Trithionate; Tetrathionate; S-Methyl-L-methionine; 2-(Methylthio)ethanesulfonate; S,S-Dimethyl-beta-propiothetin; 3-(Methylthio)propanoate; Dimethyl sulfone; Dimethyl sulfoxide; Methanesulfonic acid; Alkanesulfonate; S-Sulfanylglutathione; Polysulfide; 3-(Methylthio)propanoyl-CoA; 3-(Methylthio)acryloyl-CoA; (2R)-2-Hydroxy-4-(methylsulfanyl)butanoate; (2R)-4-(Dimethylsulfaniumyl)-2-hydroxybutanoate; Protein-trisulfide; 3-Aminopropyl(dimethyl)sulfanium; 3-Dimethylsulfoniopropionaldehyde

Modules complete in this genome
* Cysteine biosynthesis, serine => cysteine (M00021)

Related pathways
* Glycine, serine and threonine metabolism; Cysteine and methionine metabolism; Propanoate metabolism; Methane metabolism; Other carbon fixation pathways
